Protein modification > cysteine disulfide formation > endoplasmic reticulum > protein disulfide isomerase (PDI-B)
Brassica rapa, MapMan bin assignment (PLAZA 5.0)

Identifier: 18.12.1.3
Parent bin: Protein modification > cysteine disulfide formation > endoplasmic reticulum

Genes assigned to this bin (1):
- BraA05t21227Z
